MapMan bin: Secondary metabolism > phenolics > flavonoid biosynthesis > anthocyanidins > dihydroflavonol 4-reductase
Species: Schrenkiella parvula
Database: MapMan bin assignment (PLAZA 5.0)
Identifier: 9.2.2.10.1
Parent bin: Secondary metabolism > phenolics > flavonoid biosynthesis > anthocyanidins

Genes assigned to this bin (1):
- Sp2g07460
